Organism: Lentzea fradiae. Proteins placed by automatic annotation (unreviewed entries).

Sub-pathway: UDP-alpha-D-glucuronate from UDP-alpha-D-glucose
Step 1 of 1: UDP-glucose 6-dehydrogenase (EC 1.1.1.22). Genes: SAMN05216553_105359 (A0A1G7RIT6), SAMN05216553_109180 (A0A1G7VFC6), SAMN05216553_1342 (A0A1G8DQW5)
  UDP-alpha-D-glucose + 2 NAD(+) + H2O = UDP-alpha-D-glucuronate + 2 NADH + 3 H(+) [RHEA:23596]

Pathway: UDP-alpha-D-glucuronate biosynthesis (nucleotide-sugar biosynthesis) in Lentzea fradiae.
